MapMan bin: RNA biosynthesis > organellar gene expression machinery > plastid-encoded RNA polymerase (PEP) complex > essential co-factor components > component *(PAP1/TAC3)
Species: Solanum tuberosum
Database: MapMan bin assignment (Mercator4 v7, UniTato)
Identifier: 14.7.1.2.1
Parent bin: RNA biosynthesis > organellar gene expression machinery > plastid-encoded RNA polymerase (PEP) complex > essential co-factor components

Genes assigned to this bin (2):
- Soltu.DM.04G019790
- Soltu.DM.04G019780
